MapMan bin: Protein homeostasis > ubiquitin-proteasome system > ubiquitin-fold protein deconjugation > ubiquitin deconjugation
Species: Schrenkiella parvula
Database: MapMan bin assignment (PLAZA 5.0)
Identifier: 19.2.3.1
Parent bin: Protein homeostasis > ubiquitin-proteasome system > ubiquitin-fold protein deconjugation
Child terms with annotated genes: Protein homeostasis > ubiquitin-proteasome system > ubiquitin-fold protein deconjugation > ubiquitin deconjugation > UBP deubiquitinase activities (23); Protein homeostasis > ubiquitin-proteasome system > ubiquitin-fold protein deconjugation > ubiquitin deconjugation > OTU deubiquitinase activities (12); Protein homeostasis > ubiquitin-proteasome system > ubiquitin-fold protein deconjugation > ubiquitin deconjugation > UCH deubiquitinase activities (3)

Protein homeostasis > ubiquitin-proteasome system > ubiquitin-fold protein deconjugation > ubiquitin deconjugation > UBP deubiquitinase activities (23):
Sp7g29480, Sp7g35980, Sp4g01360, Sp1g28150, Sp4g15130, Sp7g28760, Sp6g06860, Sp6g23160, Sp6g32670, Sp3g10120, Sp1g03710, Sp3g19320, Sp5g12510, Sp6g19650, Sp4g03620, Sp4g23240, Sp7g22560, Sp1g15230, Sp3g12690, Sp6g36260, Sp7g36490, Sp1g38350, Sp2g28530

Protein homeostasis > ubiquitin-proteasome system > ubiquitin-fold protein deconjugation > ubiquitin deconjugation > OTU deubiquitinase activities (12):
Sp1g24310, Sp1g37520, Sp2g29500, Sp3g00010, Sp3g20050, Sp4g10140, Sp4g20350, Sp5g00580, Sp5g04880, Sp6g38500, Sp6g38950, Sp6g39410

Protein homeostasis > ubiquitin-proteasome system > ubiquitin-fold protein deconjugation > ubiquitin deconjugation > UCH deubiquitinase activities (3):
- Sp6g27850
- Sp5g20610
- Sp7g16650
